Synaptic vesicle cycle - Pteronotus mesoamericanus (Parnell's mustached bat)
KEGG pathway ppam04721
Organism: Pteronotus mesoamericanus (Parnell's mustached bat) (Eukaryotes > Animals > Mammals > Chiroptera)
Projected from a reference pathway through KEGG orthologs, so not all of it need apply to this organism.
Class: Organismal Systems > Nervous system

Communication between neurons is mediated by the release of neurotransmitter from synaptic vesicles (SVs). At the nerve terminal, SVs cycle through repetitive episodes of exocytosis and endocytosis. SVs are filled with neurotransmitters by active transport. The loaded SVs are then docked at a specialized region of the presynaptic plasma membrane known as the active zone, where they undergo a priming reaction. Upon arrival of an action potential, Ca2+ enters through voltage-gated channels and neurotransmitter is released by exocytosis, usually in less than a millisecond. After fusion, the vesicle is retrieved by endocytosis and reloaded for another round of exocytosis.

## Interactions and regulation (reference wiring, genes placed by orthology)
CLTA/CLTB/CLTC binds AP2A2 group (AP2A2, AP2A1, AP2B1, AP2M1, AP2S1, 129065184 [AP2B1], 129066957 [AP2B1], 129070826 [AP2B1]).
RAB3A binds 129067570 [RIMS1].
STXBP1 binds STX1A group (STX1A, STX3, STX1B, STX2).
STX1A group binds SNAP25.
VAMP2 binds STX1A group.
Calcium cation binds SYT1.
STX1A group binds VAMP2.

## Genes
DNM2 (129061443): dynamin-2 isoform X1 [K23484; EC 3.6.5.5]
CACNA1A (129062544): voltage-dependent P/Q-type calcium channel subunit alpha-1A isoform X1 [K04344]
STX3 (129062716): syntaxin-3 [K08486]
ATP6V1F (129062792): V-type proton ATPase subunit F [K02151]
ATP6V0E2 (129062812): V-type proton ATPase subunit e 2 [K02153]
129063243: V-type H+-transporting ATPase subunit e [K02153]
ATP6V0A4 (129063486): V-type proton ATPase 116 kDa subunit a 4 [K02154]
UNC13C (129064235): protein unc-13 homolog C isoform X1 [K15293]
ATP6V1E2 (129064665): V-type proton ATPase subunit E 2 [K02150]
129065184: AP-2 complex subunit beta-1 [K11825]
ATP6V1D (129065953): V-type proton ATPase subunit D [K02149]
SLC6A7 (129066383): sodium-dependent proline transporter [K05040]
129066473: V-type H+-transporting ATPase subunit e [K02153]
129066475: V-type H+-transporting ATPase subunit e [K02153]
CLTB (129066712): clathrin light chain B isoform X1 [K04645]
129066957: AP-2 complex subunit beta-1 [K11825]
ATP6V1G2 (129067305): V-type proton ATPase subunit G 2 isoform X1 [K02152]
129067570: regulating synaptic membrane exocytosis protein 1 [K15291]
ATP6V1C2 (129067603): V-type proton ATPase subunit C 2 [K02148]
SLC6A2 (129068134): sodium-dependent noradrenaline transporter [K05035]
TCIRG1 (129068339): V-type proton ATPase 116 kDa subunit a 3 [K02154]
AP2A2 (129068487): AP-2 complex subunit alpha-2 isoform X1 [K11824]
ATP6V0B (129069105): V-type proton ATPase 21 kDa proteolipid subunit c'' [K03661]
SLC6A9 (129069381): sodium- and chloride-dependent glycine transporter 1 isoform X1 [K05038]
SLC18A3 (129069662): vesicular acetylcholine transporter [K14636]
SLC1A7 (129069754): excitatory amino acid transporter 5 isoform X1 [K05618]
CPLX2 (129069822): complexin-2 [K15294]
SLC6A4 (129070328): sodium-dependent serotonin transporter [K05037]
SLC32A1 (129070456): vesicular inhibitory amino acid transporter [K15015]
129070826: AP-2 complex subunit beta-1 [K11825]
SNAP25 (129070863): synaptosomal-associated protein 25 [K18211]
SLC17A8 (129071276): vesicular glutamate transporter 3 isoform X1 [K12302]
CLTC (129071566): clathrin heavy chain 1 isoform X1 [K04646]
NSF (129071576): vesicle-fusing ATPase isoform X1 [K06027; EC 3.6.4.6]
VAMP2 (129072281): vesicle-associated membrane protein 2 [K13504]
ATP6V1G3 (129072869): V-type proton ATPase subunit G 3 [K02152]
SLC6A13 (129073422): sodium- and chloride-dependent GABA transporter 2 isoform X1 [K05046]
SLC6A12 (129073510): sodium- and chloride-dependent betaine transporter isoform X1 [K05045]
129073566: V-type H+-transporting ATPase subunit E [K02150]
ATP6V1A (129073664): V-type proton ATPase catalytic subunit A [K02145; EC 7.1.2.2]
SLC6A3 (129074725): LOW QUALITY PROTEIN: sodium-dependent dopamine transporter [K05036]
SLC1A6 (129074796): excitatory amino acid transporter 4 [K05617]
UNC13A (129074831): protein unc-13 homolog A [K15293]
SLC18A1 (129074867): chromaffin granule amine transporter isoform X1 [K08155]
RAB3A (129074971): ras-related protein Rab-3A [K07882]
ATP6V1B2 (129075004): V-type proton ATPase subunit B, brain isoform [K02147]
ATP6V0D1 (129075272): V-type proton ATPase subunit d 1 [K02146]
SYT1 (129075909): synaptotagmin-1 isoform X1 [K15290]
129077031: sodium-dependent serotonin transporter-like [K05037]
AP2M1 (129077058): AP-2 complex subunit mu [K11826]
SLC18A2 (129077203): synaptic vesicular amine transporter [K08155]
CPLX1 (129077472): complexin-1 [K15294]
STX1B (129078020): syntaxin-1B isoform X1 [K08486]
SLC1A1 (129078293): excitatory amino acid transporter 3 [K05612]
CPLX4 (129078755): complexin-4 [K15295]
SLC1A3 (129078992): excitatory amino acid transporter 1 [K05614]
DNM1 (129079241): dynamin-1 isoform X1 [K01528; EC 3.6.5.5]
STXBP1 (129079254): syntaxin-binding protein 1 isoform X1 [K15292]
ATP6V1G1 (129079326): V-type proton ATPase subunit G 1 [K02152]
CLTA (129079422): clathrin light chain A isoform X1 [K04644]
UNC13B (129079439): protein unc-13 homolog B isoform X1 [K15293]
CACNA1B (129079505): voltage-dependent N-type calcium channel subunit alpha-1B [K04849]
CPLX3 (129079930): complexin-3 [K15295]
SLC1A2 (129080463): excitatory amino acid transporter 2 isoform X1 [K05613]
SLC17A6 (129080506): vesicular glutamate transporter 2 [K12302]
SLC6A5 (129080679): sodium- and chloride-dependent glycine transporter 2 [K05038]
ATP6V1E1 (129080989): V-type proton ATPase subunit E 1 [K02150]
ATP6V1B1 (129081391): V-type proton ATPase subunit B, kidney isoform [K02147]
DNM3 (129082036): dynamin-3 isoform X1 [K01528; EC 3.6.5.5]
AP2S1 (129082772): AP-2 complex subunit sigma [K11827]
SLC17A7 (129082802): vesicular glutamate transporter 1 [K12302]
NAPA (129082887): alpha-soluble NSF attachment protein [K15296]
AP2A1 (129082942): AP-2 complex subunit alpha-1 isoform X1 [K11824]
STX1A (129083421): syntaxin-1A [K04560]
ATP6V0C (129083613): V-type proton ATPase 16 kDa proteolipid subunit c [K02155]
ATP6V1C1 (129084258): V-type proton ATPase subunit C 1 [K02148]
AP2B1 (129086551): AP-2 complex subunit beta isoform X1 [K11825]
ATP6V0A1 (129086936): V-type proton ATPase 116 kDa subunit a 1 isoform X1 [K02154]
STX2 (129087268): syntaxin-2 isoform X1 [K08486]
ATP6V0A2 (129087389): V-type proton ATPase 116 kDa subunit a 2 isoform X1 [K02154]
ATP6V1H (129088281): V-type proton ATPase subunit H isoform X1 [K02144]
SLC6A1 (129088501): sodium- and chloride-dependent GABA transporter 1 [K05034]
SLC6A11 (129088507): sodium- and chloride-dependent GABA transporter 3 [K05044]
ATP6V0D2 (129088520): V-type proton ATPase subunit d 2 [K02146]

## Compounds on the reference map, across all species
ATP; L-Glutamate; Glycine; Calcium cation; H+; 4-Aminobutanoate; Histamine; L-Noradrenaline; Serotonin; Acetylcholine; Dopamine; Leu-enkephalin

## Related pathways
Endocytosis; Glutamatergic synapse; Cholinergic synapse; Serotonergic synapse; GABAergic synapse; Dopaminergic synapse
